Organism: Agrobacterium oryzihabitans. Proteins placed by automatic annotation (unreviewed entries).

Sub-pathway: pyridoxal 5'-phosphate from pyridoxine 5'-phosphate
Step 1 of 1: pyridoxal 5'-phosphate synthase (EC 1.4.3.5). Genes: pdxH (G3A56_07020, A0A7L5BFV6)
  pyridoxine 5'-phosphate + O2 = pyridoxal 5'-phosphate + H2O2 [RHEA:15149]
  pyridoxamine 5'-phosphate + O2 + H2O = pyridoxal 5'-phosphate + H2O2 + NH4(+) [RHEA:15817]

Pathway: pyridoxal 5'-phosphate salvage (cofactor metabolism) in Agrobacterium oryzihabitans.
